A KEGG organism pathway
Organism: Mycobacterium dioxanotrophicus (Prokaryotes > Bacteria > Actinomycetota > Mycobacterium)
Derived from the reference map by orthology, which does not show that the pathway is active here.

## Reaction sequence 1 (genes listed for only part of it)
1) L-Tyrosine <=> 3-(4-Hydroxyphenyl)pyruvate. L-Tyrosine + 2-Oxoglutarate <=> 3-(4-Hydroxyphenyl)pyruvate + L-Glutamate (R00734, EC 2.6.1.1, 2.6.1.9). Catalysed by aspartate aminotransferase: BTO20_00360; histidinol-phosphate aminotransferase: BTO20_14745, BTO20_13190, BTO20_17895, BTO20_02590, BTO20_28135.
2) 3-(4-Hydroxyphenyl)pyruvate => Homogentisate. 3-(4-Hydroxyphenyl)pyruvate + Oxygen <=> Homogentisate + CO2 (R02521, EC 1.13.11.27). Catalysed by 4-hydroxyphenylpyruvate dioxygenase: BTO20_12710.
3) Homogentisate => 4-Maleylacetoacetate. Homogentisate + Oxygen <=> 4-Maleylacetoacetate (R02519, EC 1.13.11.5). Catalysed by homogentisate 1,2-dioxygenase: BTO20_24865, BTO20_12715.
4) 4-Maleylacetoacetate => 4-Fumarylacetoacetate. Reaction R03181. No gene is listed for this step.
5) 4-Fumarylacetoacetate => Acetoacetate + Fumarate. Acetoacetate + Fumarate <=> 4-Fumarylacetoacetate + H2O (R01364, EC 3.7.1.2). Catalysed by fumarylacetoacetase: BTO20_12720.

## Reaction sequence 2 (genes listed for only part of it)
1) L-Tyrosine => 3,4-Dihydroxy-L-phenylalanine. L-Tyrosine + Oxygen <=> 3,4-Dihydroxy-L-phenylalanine + H2O (R00731, EC 1.14.18.1). Catalysed by tyrosinase: BTO20_18015.
2) 3,4-Dihydroxy-L-phenylalanine => Dopamine. 3,4-Dihydroxy-L-phenylalanine <=> Dopamine + CO2 (R02080, EC 4.1.1.28). Catalysed by aromatic-L-amino-acid/L-tryptophan decarboxylase: BTO20_16255.
3) Dopamine => L-Noradrenaline. Reaction R02535. No gene is listed for this step.
4) L-Noradrenaline => L-Adrenaline. Reaction R02533. No gene is listed for this step.

## Further reactions
  3,4-Dihydroxyphenylacetaldehyde => 3,4-Dihydroxyphenylacetate. 3,4-Dihydroxyphenylacetaldehyde + NAD+ + H2O <=> 3,4-Dihydroxyphenylacetate + NADH + H+ (R03300, EC 1.2.1.39). Catalysed by phenylacetaldehyde dehydrogenase: BTO20_38210, BTO20_29525, BTO20_25510, BTO20_37260, BTO20_25715.
  3,4-Dihydroxyphenylacetate => Homovanillate. S-Adenosyl-L-methionine + 3,4-Dihydroxyphenylacetate <=> S-Adenosyl-L-homocysteine + Homovanillate (R03304, EC 2.1.1.6). Catalysed by catechol O-methyltransferase: BTO20_32920, BTO20_14700.
  5,6-Dihydroxyindole => Indole-5,6-quinone. 2 5,6-Dihydroxyindole + Oxygen <=> 2 Indole-5,6-quinone + 2 H2O (R04884, EC 1.14.18.1). Catalysed by tyrosinase: BTO20_18015.
  L-Tyrosine => Tyramine. L-Tyrosine <=> Tyramine + CO2 (R00736, EC 4.1.1.28). Catalysed by aromatic-L-amino-acid/L-tryptophan decarboxylase: BTO20_16255.
  Tyramine => 4-Hydroxyphenylacetaldehyde. Tyramine + H2O + Oxygen <=> 4-Hydroxyphenylacetaldehyde + Ammonia + Hydrogen peroxide (R02382, EC 1.4.3.21, 1.4.3.4). Catalysed by monoamine oxidase: BTO20_15135, BTO20_25055, BTO20_12170; primary-amine oxidase: BTO20_28245, BTO20_08905, BTO20_29515, BTO20_14255.
  4-Hydroxyphenylacetaldehyde <=> 4-Hydroxyphenylacetate. 4-Hydroxyphenylacetaldehyde + NAD+ + H2O <=> 4-Hydroxyphenylacetate + NADH + H+ (R02695, EC 1.2.1.39). Catalysed by phenylacetaldehyde dehydrogenase: BTO20_38210, BTO20_29525, BTO20_25510, BTO20_37260, BTO20_25715.
  2,5-Dihydroxybenzoate => Maleylpyruvate. 2,5-Dihydroxybenzoate + Oxygen <=> Maleylpyruvate (R02656, EC 1.13.11.4). Catalysed by gentisate 1,2-dioxygenase: BTO20_29035.
  Maleylpyruvate <=> 3-Fumarylpyruvate (R03868, EC 5.2.1.4). Catalysed by maleylpyruvate isomerase: BTO20_29045.
  3-Fumarylpyruvate => Pyruvate + Fumarate. 3-Fumarylpyruvate + H2O <=> Fumarate + Pyruvate (R01085, EC 3.7.1.20, 3.7.1.5). Catalysed by acylpyruvate hydrolase: BTO20_29040; fumarylpyruvate hydrolase: BTO20_01515.
  4-Hydroxyphenylacetaldehyde => 4-Hydroxyphenylethanol. 4-Hydroxyphenylethanol + NAD+ <=> 4-Hydroxyphenylacetaldehyde + NADH + H+ (R04304, EC 1.1.1.90). Catalysed by aryl-alcohol dehydrogenase: BTO20_25065.
  L-Tyrosine => Dopaquinone. 3,4-Dihydroxy-L-phenylalanine + L-Tyrosine + Oxygen <=> Dopaquinone + 3,4-Dihydroxy-L-phenylalanine + H2O (R02078, EC 1.14.18.1). Catalysed by tyrosinase: BTO20_18015.
  2,4-Dihydroxyhept-2-enedioate => Succinate semialdehyde. Succinate semialdehyde + Pyruvate <=> 2,4-Dihydroxyhept-2-enedioate (R01647, EC 4.1.2.52). Catalysed by 4-hydroxy-2-oxoheptanedioate aldolase: BTO20_21690, BTO20_22775.
  Succinate semialdehyde => Succinate. Succinate semialdehyde + NAD+ + H2O <=> Succinate + NADH + H+ (R00713, EC 1.2.1.16). Catalysed by succinate-semialdehyde dehydrogenase / glutarate-semialdehyde dehydrogenase: BTO20_31070, BTO20_33280, BTO20_28990, BTO20_24415, BTO20_01995, BTO20_37135, BTO20_02875.
  Succinate semialdehyde => Succinate. Succinate semialdehyde + NADP+ + H2O <=> Succinate + NADPH + H+ (R00714, EC 1.2.1.16, 1.2.1.79). Catalysed by succinate-semialdehyde dehydrogenase / glutarate-semialdehyde dehydrogenase: BTO20_31070, BTO20_33280, BTO20_28990, BTO20_24415, BTO20_01995, BTO20_37135, BTO20_02875.
  Dopamine => 3,4-Dihydroxyphenylacetaldehyde. Dopamine + H2O + Oxygen <=> 3,4-Dihydroxyphenylacetaldehyde + Ammonia + Hydrogen peroxide (R04300, EC 1.4.3.21, 1.4.3.4). Catalysed by monoamine oxidase: BTO20_15135, BTO20_25055, BTO20_12170; primary-amine oxidase: BTO20_28245, BTO20_08905, BTO20_29515, BTO20_14255.
  Dopamine => 3-Methoxytyramine. S-Adenosyl-L-methionine + Dopamine <=> S-Adenosyl-L-homocysteine + 3-Methoxytyramine (R04301, EC 2.1.1.6). Catalysed by catechol O-methyltransferase: BTO20_32920, BTO20_14700.
  3-Methoxytyramine => 3-Methoxy-4-hydroxyphenylacetaldehyde. 3-Methoxytyramine + H2O + Oxygen <=> 3-Methoxy-4-hydroxyphenylacetaldehyde + Hydrogen peroxide + Ammonia (R04890, EC 1.4.3.4). Catalysed by monoamine oxidase: BTO20_15135, BTO20_25055, BTO20_12170.
  L-Noradrenaline => 3,4-Dihydroxymandelaldehyde. L-Noradrenaline + H2O + Oxygen <=> 3,4-Dihydroxymandelaldehyde + Ammonia + Hydrogen peroxide (R02532, EC 1.4.3.4). Catalysed by monoamine oxidase: BTO20_15135, BTO20_25055, BTO20_12170.
  3,4-Dihydroxymandelate <=> 3-Methoxy-4-hydroxymandelate. S-Adenosyl-L-methionine + 3,4-Dihydroxymandelate <=> S-Adenosyl-L-homocysteine + 3-Methoxy-4-hydroxymandelate (R04887, EC 2.1.1.6). Catalysed by catechol O-methyltransferase: BTO20_32920, BTO20_14700.
  L-Noradrenaline => L-Normetanephrine. S-Adenosyl-L-methionine + L-Noradrenaline <=> S-Adenosyl-L-homocysteine + L-Normetanephrine (R02534, EC 2.1.1.6). Catalysed by catechol O-methyltransferase: BTO20_32920, BTO20_14700.
  L-Normetanephrine => 3-Methoxy-4-hydroxyphenylglycolaldehyde. L-Normetanephrine + H2O + Oxygen <=> 3-Methoxy-4-hydroxyphenylglycolaldehyde + Ammonia + Hydrogen peroxide (R04893, EC 1.4.3.4). Catalysed by monoamine oxidase: BTO20_15135, BTO20_25055, BTO20_12170.
  L-Adrenaline => 3,4-Dihydroxymandelaldehyde. L-Adrenaline + H2O + Oxygen <=> 3,4-Dihydroxymandelaldehyde + Methylamine + Hydrogen peroxide (R02919, EC 1.4.3.4). Catalysed by monoamine oxidase: BTO20_15135, BTO20_25055, BTO20_12170.
  L-Adrenaline => L-Metanephrine. S-Adenosyl-L-methionine + L-Adrenaline <=> S-Adenosyl-L-homocysteine + L-Metanephrine (R02920, EC 2.1.1.6). Catalysed by catechol O-methyltransferase: BTO20_32920, BTO20_14700.
  L-Metanephrine => 3-Methoxy-4-hydroxyphenylglycolaldehyde. L-Metanephrine + H2O + Oxygen <=> 3-Methoxy-4-hydroxyphenylglycolaldehyde + Hydrogen peroxide + Methylamine (R04894, EC 1.4.3.4). Catalysed by monoamine oxidase: BTO20_15135, BTO20_25055, BTO20_12170.
  3,4-Dihydroxyphenylethyleneglycol <=> 3,4-Dihydroxymandelaldehyde. 3,4-Dihydroxyphenylethyleneglycol + NAD+ <=> 3,4-Dihydroxymandelaldehyde + NADH + H+ (R04880, EC 1.1.1.1). Catalysed by S-(hydroxymethyl)glutathione dehydrogenase / alcohol dehydrogenase: BTO20_30845, BTO20_35350; acetaldehyde dehydrogenase / alcohol dehydrogenase: BTO20_35020; alcohol dehydrogenase, propanol-preferring: BTO20_15635, BTO20_12475.
  3,4-Dihydroxyphenylethyleneglycol => 3-Methoxy-4-hydroxyphenylethyleneglycol. S-Adenosyl-L-methionine + 3,4-Dihydroxyphenylethyleneglycol <=> S-Adenosyl-L-homocysteine + 3-Methoxy-4-hydroxyphenylethyleneglycol (R04881, EC 2.1.1.6). Catalysed by catechol O-methyltransferase: BTO20_32920, BTO20_14700.

This pathway is Tyrosine metabolism - Mycobacterium dioxanotrophicus.
KEGG pathway mdx00350
Class: Metabolism > Amino acid metabolism
